Malonyl-CoA biosynthesis in Sphingopyxis italica

Class: Lipid metabolism. Proteins placed by automatic annotation (unreviewed entries).

Sub-pathway: malonyl-CoA from acetyl-CoA
Step 1 of 1: biotin carboxylase (EC 6.3.4.14). Genes: GGR90_003214 (A0A7X5XWC1)
  N(6)-biotinyl-L-lysyl-[protein] + hydrogencarbonate + ATP = N(6)-carboxybiotinyl-L-lysyl-[protein] + ADP + phosphate + H(+) [RHEA:13501]
Step 1 of 1: acetyl-CoA carboxytransferase (EC 2.1.3.15). Genes: accD (GGR90_001799, A0A7X5XRH7), accA (GGR90_002776, A0A7X5XSM5)
  N(6)-carboxybiotinyl-L-lysyl-[protein] + acetyl-CoA = N(6)-biotinyl-L-lysyl-[protein] + malonyl-CoA [RHEA:54728]
